MapMan bin: "stress > abiotic > heat;metal handling
Species: Chlamydomonas reinhardtii
Database: MapMan bin assignment (MapMan 3, JGI v5.5)
Parent bin: stress > abiotic
Child terms with annotated genes: "stress > abiotic > heat;metal handling > binding, chelation and storage" (1)

"stress > abiotic > heat;metal handling > binding, chelation and storage" (1):
CHLRE_11g467718v5
